# Chromatin organisation > nucleosome remodeling > other chromatin remodeling activities

Organism: Chlamydomonas reinhardtii
Source: MapMan bin assignment (PLAZA 5.0)

Chromatin organisation > nucleosome remodeling > other chromatin remodeling activities > Rad54-like group (2):
CHLRE_03g189000v5 CHLRE_10g430950v5

Chromatin organisation > nucleosome remodeling > other chromatin remodeling activities > SSO1653-like group (2):
- CHLRE_06g270850v5 (uncharacterized protein)
- CHLRE_16g687301v5 (uncharacterized protein)

Chromatin organisation > nucleosome remodeling > other chromatin remodeling activities > Rad5/16-like group (1):
CHLRE_14g614400v5

Chromatin organisation > nucleosome remodeling > other chromatin remodeling activities > SMARCAL1-like group (1):
- CHLRE_03g199350v5 (uncharacterized protein)

Identifier: 12.4.8
Parent bin: Chromatin organisation > nucleosome remodeling
Child terms with annotated genes: Chromatin organisation > nucleosome remodeling > other chromatin remodeling activities > Rad54-like group (2); Chromatin organisation > nucleosome remodeling > other chromatin remodeling activities > SSO1653-like group (2); Chromatin organisation > nucleosome remodeling > other chromatin remodeling activities > Rad5/16-like group (1); Chromatin organisation > nucleosome remodeling > other chromatin remodeling activities > SMARCAL1-like group (1)
